A KEGG organism pathway
Organism: Ceratina calcarata (carpenter bee) (Eukaryotes > Animals > Insects > Hymenoptera)
Genes are placed on KEGG's reference pathway by orthology. The organism may not use every step.

[Reactions]
- 1-(1-Alkenyl)-sn-glycero-3-phosphocholine => sn-Glycero-3-phosphocholine. 1-(1-Alkenyl)-sn-glycero-3-phosphocholine + H2O <=> Aldehyde + sn-Glycero-3-phosphocholine (R02745, EC 3.3.2.2). Catalysed by alkenylglycerophosphocholine hydrolase: 108625731.
- sn-Glycero-3-phosphoethanolamine => 1-(1-Alkenyl)-sn-glycero-3-phosphoethanolamine. 1-(1-Alkenyl)-sn-glycero-3-phosphoethanolamine + H2O <=> Aldehyde + sn-Glycero-3-phosphoethanolamine (R03415, EC 3.3.2.2). Catalysed by alkenylglycerophosphocholine hydrolase: 108625731.
- O-1-Alk-1-enyl-2-acyl-sn-glycero-3-phosphoethanolamine => 1-(1-Alkenyl)-sn-glycero-3-phosphoethanolamine. O-1-Alk-1-enyl-2-acyl-sn-glycero-3-phosphoethanolamine + H2O <=> 1-(1-Alkenyl)-sn-glycero-3-phosphoethanolamine + Carboxylate (R07379, EC 3.1.1.4). Catalysed by secretory phospholipase A2: 108622373, 108624294, 108627702, GXIVsPLA2 (108627712), 108630937, 108632292, Pla2 (113463886); phospholipase B1, membrane-associated: 108624530; calcium-independent phospholipase A2: iPLA2-VIA (108627808).
- 1-(1-Alkenyl)-sn-glycero-3-phosphoethanolamine => 1-(1-Alkenyl)-sn-glycero-3-phosphate. 1-(1-Alkenyl)-sn-glycero-3-phosphoethanolamine + H2O <=> 1-(1-Alkenyl)-sn-glycero-3-phosphate + Ethanolamine (R07388, EC 3.1.4.39). Catalysed by lysophospholipase D: 108625265, GDPD1-like.
- O-1-Alk-1-enyl-2-acyl-sn-glycero-3-phosphoethanolamine <=> 1-Alkenyl-2-acylglycerol. O-1-Alk-1-enyl-2-acyl-sn-glycero-3-phosphoethanolamine + CMP <=> 1-Alkenyl-2-acylglycerol + CDP-ethanolamine (R07384, EC 2.7.8.1). Catalysed by ethanolaminephosphotransferase: 108626001; choline/ethanolamine phosphotransferase: bbc (108630752).
- O-1-Alk-1-enyl-2-acyl-sn-glycero-3-phosphoethanolamine => 2-Acyl-1-(1-alkenyl)-sn-glycero-3-phosphate. O-1-Alk-1-enyl-2-acyl-sn-glycero-3-phosphoethanolamine + H2O <=> 2-Acyl-1-(1-alkenyl)-sn-glycero-3-phosphate + Ethanolamine (R07385, EC 3.1.4.4). Catalysed by phospholipase D1/2: Pld (108628900); phospholipase D3/4: 108623699.
- 1-Alkyl-2-acetyl-sn-glycerol => 2-Acetyl-1-alkyl-sn-glycero-3-phosphocholine. CDP-choline + 1-Alkyl-2-acetyl-sn-glycerol <=> CMP + 2-Acetyl-1-alkyl-sn-glycero-3-phosphocholine (R04321, EC 2.7.8.2). Catalysed by choline/ethanolamine phosphotransferase: bbc.
- 2-Acetyl-1-alkyl-sn-glycero-3-phosphocholine => 1-Organyl-2-lyso-sn-glycero-3-phosphocholine. 2-Acetyl-1-alkyl-sn-glycero-3-phosphocholine + H2O <=> 1-Organyl-2-lyso-sn-glycero-3-phosphocholine + Acetate (R04452, EC 3.1.1.47). Catalysed by platelet-activating factor acetylhydrolase IB subunit alpha: Lis-1 (108627761).
- 1-Organyl-2-lyso-sn-glycero-3-phosphocholine => 2-Acetyl-1-alkyl-sn-glycero-3-phosphocholine. Acetyl-CoA + 1-Organyl-2-lyso-sn-glycero-3-phosphocholine <=> CoA + 2-Acetyl-1-alkyl-sn-glycero-3-phosphocholine (R03437, EC 2.3.1.67). Catalysed by lysophosphatidylcholine acyltransferase / lyso-PAF acetyltransferase: LPCAT (108629434).
- 1-Organyl-2-lyso-sn-glycero-3-phosphocholine => 1-Radyl-2-acyl-sn-glycero-3-phosphocholine. Acyl-CoA + 1-Organyl-2-lyso-sn-glycero-3-phosphocholine <=> CoA + 1-Radyl-2-acyl-sn-glycero-3-phosphocholine (R03438, EC 2.3.1.23). Catalysed by lysophosphatidylcholine acyltransferase / lyso-PAF acetyltransferase: LPCAT.
- 1-Radyl-2-acyl-sn-glycero-3-phosphocholine => 1-Organyl-2-lyso-sn-glycero-3-phosphocholine. 1-Radyl-2-acyl-sn-glycero-3-phosphocholine + H2O <=> 1-Organyl-2-lyso-sn-glycero-3-phosphocholine + Carboxylate (R07387, EC 3.1.1.4). Catalysed by secretory phospholipase A2: 108622373, 108624294, 108627702, GXIVsPLA2, 108630937, 108632292, Pla2; phospholipase B1, membrane-associated: 108624530; calcium-independent phospholipase A2: iPLA2-VIA.
- 2-Acyl-1-alkyl-sn-glycero-3-phosphate => 1-Alkyl-2-acylglycerol. 2-Acyl-1-alkyl-sn-glycero-3-phosphate + H2O <=> 1-Alkyl-2-acylglycerol + Orthophosphate (R04162, EC 3.1.3.4). Catalysed by phospholipid phosphatase: 108623089, wun (108625088).
- 1-Alkyl-2-acylglycerol => 1-Alkyl-2-acylglycerophosphoethanolamine. CDP-ethanolamine + 1-Alkyl-2-acylglycerol <=> CMP + 1-Alkyl-2-acylglycerophosphoethanolamine (R06364, EC 2.7.8.1). Catalysed by ethanolaminephosphotransferase: 108626001; choline/ethanolamine phosphotransferase: bbc.
- 1-Alkyl-2-acylglycerophosphoethanolamine => O-1-Alk-1-enyl-2-acyl-sn-glycero-3-phosphoethanolamine. 1-Alkyl-2-acylglycerophosphoethanolamine + 2 Ferrocytochrome b5 + Oxygen + 2 H+ <=> O-1-Alk-1-enyl-2-acyl-sn-glycero-3-phosphoethanolamine + 2 Ferricytochrome b5 + 2 H2O (R04571, EC 1.14.19.77). Catalysed by plasmanylethanolamine desaturase: Kua (108628197).
- 1-Alkyl-2-acylglycerol => 1-Radyl-2-acyl-sn-glycero-3-phosphocholine. 1-Alkyl-2-acylglycerol + CDP-choline <=> 1-Radyl-2-acyl-sn-glycero-3-phosphocholine + CMP (R07389, EC 2.7.8.2). Catalysed by choline/ethanolamine phosphotransferase: bbc.
- Acylglycerone phosphate => O-Alkylglycerone phosphate. Acylglycerone phosphate + Long-chain alcohol <=> O-Alkylglycerone phosphate + Long-chain acid anion (R04311, EC 2.5.1.26). Catalysed by alkyldihydroxyacetonephosphate synthase: Agps (108628398).

[Other genes on the map]
- [EC:3.1.4.39]

The pathway described above: Ether lipid metabolism - Ceratina calcarata (carpenter bee)
KEGG pathway ccal00565
Class: Metabolism > Lipid metabolism
